Organism: Daucus carota
Source: MapMan bin assignment (PLAZA 5.0)

Genes assigned to this bin (3):
- DCAR_008280
- DCAR_028076
- DCAR_031773

MapMan bin: Multi-process regulation > Programmed Cell Death (PCD) system > PCD regulatory protein (LSD/LOL)
Identifier: 27.2.1
Parent bin: Multi-process regulation > Programmed Cell Death (PCD) system
